UMP biosynthesis via salvage pathway in Robbsia andropogonis

Class: Pyrimidine metabolism. Proteins placed by automatic annotation (unreviewed entries).

Sub-pathway: UMP from uracil
Step 1 of 1: uracil phosphoribosyltransferase (EC 2.4.2.9). Genes: upp (WM40_11290, A0A0F5K0D1)
  UMP + diphosphate = 5-phospho-alpha-D-ribose 1-diphosphate + uracil [RHEA:13017]
